Protein homeostasis > ubiquitin-proteasome system > ubiquitin-fold protein deconjugation > SUMO deconjugation > peptidase (DeSI)
Helianthus annuus, MapMan bin assignment (PLAZA 5.0)

Identifier: 19.2.3.2.5
Parent bin: Protein homeostasis > ubiquitin-proteasome system > ubiquitin-fold protein deconjugation > SUMO deconjugation

Genes assigned to this bin (4):
HanXRQChr04g0110741, HanXRQChr10g0279771, HanXRQChr10g0287331, HanXRQChr15g0468291
